EMBL GEMs Streptococcus halotolerans HTS9: Oxidative Phosphorylation
Organism: Streptococcus halotolerans HTS9
3 reactions and 8 genes.
The model file names no subsystems; reactions are grouped by the subsystem or pathway that their identifiers have in BiGG, VMH, KEGG or MetaCyc, so a group may be only a fragment of its pathway.

reaction | equation | compartment | EC | gene rule | PMID
CA2abc: Calcium transport via ABC system | ATP [cytosol] + H2O [cytosol] + Calcium [extracellular space] => ADP [cytosol] + Calcium [cytosol] + H+ [cytosol] + Phosphate [cytosol] | several | 3.6.3.8 | WP_062707395.1 | -
NADPHQR2: NADPH Quinone Reductase (Ubiquinone-8) | H+ + NADPH + Ubiquinone-8 => NADP+ + Ubiquinol-8 | cytosol | - | WP_062708105.1 | -
TRDR: Thioredoxin reductase (NADPH) | H+ + NADPH + Oxidized thioredoxin => NADP+ + Reduced thioredoxin | cytosol | 1.8.1.9 | WP_062707885.1 or WP_062708141.1 or WP_062710501.1 or WP_062711884.1 or (WP_062708141.1 and WP_062710585.1) or (WP_062708141.1 and WP_062711674.1) | -